MapMan bin: Polyamine metabolism > cadaverine biosynthesis > lysine decarboxylase
Species: Solanum lycopersicum
Database: MapMan bin assignment (MapMan store resource 539)
Identifier: 8.3.1
Parent bin: Polyamine metabolism > cadaverine biosynthesis

Genes assigned to this bin (7):
Solyc07g016020, Solyc07g016080, Solyc07g016050, Solyc07g016040, Solyc07g032590, Solyc07g015980, Solyc07g016030
